RNA processing > RNA modification > adenosine deamination > TAD2-TAD3 tRNA adenosine deaminase complex
Trifolium pratense, MapMan bin assignment (PLAZA 5.0)

Identifier: 16.5.1.2
Parent bin: RNA processing > RNA modification > adenosine deamination
Child terms with annotated genes: RNA processing > RNA modification > adenosine deamination > TAD2-TAD3 tRNA adenosine deaminase complex > component TAD2 (2); RNA processing > RNA modification > adenosine deamination > TAD2-TAD3 tRNA adenosine deaminase complex > component TAD3 (2)

RNA processing > RNA modification > adenosine deamination > TAD2-TAD3 tRNA adenosine deaminase complex > component TAD2 (2):
TPR.G17987 TPR.G31075

RNA processing > RNA modification > adenosine deamination > TAD2-TAD3 tRNA adenosine deaminase complex > component TAD3 (2):
- TPR.G11340
- TPR.G23443
